Organism: Setaria italica
Source: MapMan bin assignment (PLAZA 5.0)

Genes assigned to this bin (1):
- Seita.3G175900

MapMan bin: Protein biosynthesis > ribosome biogenesis > small ribosomal subunit (SSU) > SSU processome > pre-40S ribosomal subunit nuclear assembly > UtpB module > assembly factor (PWP2/UTP1)
Identifier: 17.1.3.2.1.3.5
Parent bin: Protein biosynthesis > ribosome biogenesis > small ribosomal subunit (SSU) > SSU processome > pre-40S ribosomal subunit nuclear assembly > UtpB module
